Organism: Paenibacillus lentus. Proteins placed by automatic annotation (unreviewed entries).

Sub-pathway: glycerone phosphate from L-rhamnose
Step 1 of 3: L-rhamnose isomerase (EC 5.3.1.14). Genes: rhaA (EIM92_17135, A0A3Q8SCW5)
  L-rhamnopyranose = L-rhamnulose [RHEA:23160]
Step 2 of 3: rhamnulokinase (EC 2.7.1.5). Genes: rhaB (EIM92_15925, A0A3S8RWW0), rhaB (EIM92_17140, A0A3S8RX66)
  L-rhamnulose + ATP = L-rhamnulose 1-phosphate + ADP + H(+) [RHEA:20117]
Step 3 of 3: rhamnulose-1-phosphate aldolase (EC 4.1.2.19). Genes: rhaD (EIM92_17130, A0A3Q8S5L4)
  L-rhamnulose 1-phosphate = (S)-lactaldehyde + dihydroxyacetone phosphate [RHEA:19689]

Pathway: L-rhamnose degradation (carbohydrate degradation) in Paenibacillus lentus.
